EMBL GEMs Mycoplasma suis str Illinois, a genome-scale metabolic model of Mycoplasma suis str Illinois: subsystems with one or two reactions
The model file names no subsystems; reactions are grouped by the subsystem or pathway that their identifiers have in BiGG, VMH, KEGG or MetaCyc, so a group may be only a fragment of its pathway.

Membrane Lipid Metabolism
- 2 Acetyl-CoA ⇌ Acetoacetyl-CoA + CoA in the cytosol. Acetyl-CoA C-acetyltransferase (EC 2.3.1.9), no gene assigned.

Murein Recycling
- N-Acetyl-D-glucosamine + ATP → N-Acetyl-D-glucosamine 6-phosphate + ADP + H+ in the cytosol. N-acetylglucosamine kinase (EC 2.7.1.59), no gene assigned.

Nucleotides
- DAMP + DATP ⇌ 2 DADP in the cytosol. Adenylate kinase (d form), no gene assigned.

Purine metabolism
- 5-Amino-1-(5-Phospho-D-ribosyl)imidazole-4-carboxamide + ATP + Formate → ADP + 5-Formamido-1-(5-phospho-D-ribosyl)imidazole-4-carboxamide + Phosphate in the cytosol. AICART2 (EC 6.3.4.23), no gene assigned.

IMP Biosynthesis
- 5-amino-1-(5-phospho-D-ribosyl)imidazole + CO2 ⇌ 5-amino-1-(5-phospho-D-ribosyl)imidazole-4-carboxylate + H+ in the cytosol. Phosphoribosylaminoimidazole carboxylase (EC 4.1.1.21), no gene assigned.

Methylglyoxal Metabolism
- Dihydroxyacetone phosphate → Methylglyoxal + Phosphate in the cytosol. Methylglyoxal synthase (EC 4.2.3.3), spontaneous (no gene).
- H+ + Methylglyoxal + NADPH → Acetol + NADP+ in the cytosol. Aldose reductase (methylglyoxal) (EC 1.1.1.-), encoded by WP_013609843.1.

Ubiquinone Biosynthesis
- 2-Demethylmenaquinone 8 + S-Adenosyl-L-methionine + H+ → S-Adenosyl-L-homocysteine + Menaquinol 8 in the cytosol. S-adenosylmethione:2-demthylmenaquinone methyltransferase (menaquinone 8), no gene assigned.

Arginine and proline metabolism
- H2O + L-Prolinylglycine → Glycine + L-Proline in the cytosol. Aminopeptidase (pro-gly), encoded by WP_013610164.1.

Alanine and Aspartate Metabolism
- L-Aspartate + ATP + Ammonium → AMP + L-Asparagine + H+ + Diphosphate in the cytosol. Asparagine synthetase (EC 6.3.1.1), no gene assigned.

Aromatic Compound degradation
- ATP + CoA + 4 H+ + Benzoate → AMP + Diphosphate + Benzoyl-CoA in the cytosol. Benzoate CoA ligase (EC 6.2.1.25), no gene assigned.
- CoA + 4 H+ + O-Succinylbenzoyl-CoA ⇌ Succinyl-CoA + Benzoyl-CoA in the cytosol. Benzoylsuccinyl-CoA thiolase, no gene assigned.

Glycine, serine and threonine metabolism
- Betaine aldehyde + H2O + NAD+ → Glycine betaine + 2 H+ + NADH in the cytosol. Betaine-aldehyde dehydrogenase (EC 1.2.1.8), encoded by WP_013609555.1.

Other function
- Choline + FAD → Betaine aldehyde + FADH2 in the cytosol. Choline dehydrogenase  FAD dependent (EC 1.1.99.1), no gene assigned.

Nucleotide Metabolism
- ATP + Ammonium + UTP → ADP + CTP + 2 H+ + Phosphate in the cytosol. CTP synthase  NH3 (EC 6.3.4.2), encoded by WP_013609807.1.
- H+ + H2O + 5-Methylcytosine ⇌ Ammonium + Thymine in the cytosol. 5-Methylcytosine aminohydrolase (EC 3.5.4.1), no gene assigned.

Methionine Metabolism
- ATP + H2O + L-Methionine → S-Adenosyl-L-methionine + Phosphate + Diphosphate in the cytosol. Methionine adenosyltransferase (EC 2.5.1.6), encoded by WP_013609599.1.
- S-Adenosyl-L-methionine + Cytosine ⇌ S-Adenosyl-L-homocysteine + H+ + 5-Methylcytosine in the cytosol. Cytosine 5 methyltransferase (EC 2.1.1.37), no gene assigned.

Folate biosynthesis
- Dihydroneopterin → Glycolaldehyde + 2 Amino 4 hydroxy 6 hydroxymethyl 7 8 dihydropteridine in the cytosol. Dihydroneopterin aldolase, no gene assigned.
- 4-Aminobenzoate + 2 Amino 4 hydroxy 6 hydroxymethyl 7 8 dihydropteridine → Dihydropteroate + H2O in the cytosol. Dihydropteroate synthase, no gene assigned.

Fructose and mannose metabolism
- D-Fructose 1-phosphate ⇌ Dihydroxyacetone phosphate + D-Glyceraldehyde in the cytosol. D Fructose 1 phosphate D glyceraldehyde 3 phosphate lyase (EC 4.1.2.13), encoded by WP_013609883.1.

Glycine and Serine Metabolism
- L-Serine + 5,6,7,8-Tetrahydrofolate ⇌ Glycine + H2O + 5,10-Methylenetetrahydrofolate in the cytosol. Glycine hydroxymethyltransferase, reversible (EC 2.1.2.1), no gene assigned.

Glyoxylate Metabolism
- 2 Glyoxylate + H+ → 2-Hydroxy-3-oxopropanoate + CO2 in the cytosol. Glyoxalate carboligase (EC 4.1.1.47), no gene assigned.

Glyoxylate and dicarboxylate metabolism
- Glycolate + O2 → Glyoxylate + Hydrogen peroxide in the cytosol. Glycolate oxidase (EC 1.1.3.15), no gene assigned.
- Glyoxylate + L-Serine ⇌ Glycine + Hydroxypyruvate in the cytosol. Serine-glyoxilate aminotransferase (EC 2.6.1.45), no gene assigned.

Butanoate metabolism
- CO2 + H2O ⇌ H+ + Bicarbonate in the cytosol. HCO3 equilibration reaction (EC 4.2.1.1), spontaneous (no gene).

Oxidoreduction of electron transfer metabolites
- 4.5 H+ [cytosol] + NADH [cytosol] + Ubiquinone-8 [cytosol] → NAD+ [cytosol] + Ubiquinol-8 [cytosol] + 3.5 H+ [extracellular space]. NADH dehydrogenase (ubiquinone-8 & 3.5 protons) (EC 1.6.5.3), no gene assigned.

Nucleotides and nucleic acids
- DTTP + NAD+ → DTDP + H+ + NADP+ in the cytosol. NAD kinase  dTTP (EC 2.7.1.23), no gene assigned.

Biomass and maintenance functions
- ATP + H2O → ADP + H+ + Phosphate in the cytosol. Nucleoside-triphosphatase (ATP) (EC 3.6.4.9), encoded by WP_013609497.1 or WP_013610080.1.
- ATP + H2O → ADP + H+ + Phosphate in the cytosol. ATP maintenance requirement (EC 3.6.1.15, 3.6.1.3, 3.6.1.5), spontaneous (no gene).

Sulfur metabolism
- H2O + 3'-Phosphoadenylyl sulfate → 2 H+ + Adenosine 3',5'-bisphosphate + Sulfate in the cytosol. PAPSSH (EC 3.6.2.2), no gene assigned.

Anaplerotic Reactions
- H2O + Diphosphate → H+ + 2 Phosphate in the cytosol. Inorganic diphosphatase (EC 3.6.1.1), encoded by WP_013610135.1.

Histidine metabolism
- ATP + Alpha-D-Ribose 5-phosphate ⇌ AMP + H+ + 5-Phospho-alpha-D-ribose 1-diphosphate in the cytosol. Phosphoribosylpyrophosphate synthetase (EC 2.7.6.1), encoded by WP_013609549.1.

Vitamin B6 metabolism
- O2 + Pyridoxine → Hydrogen peroxide + Pyridoxal in the cytosol. Pyridoxine oxidase (EC 1.4.3.5), no gene assigned.

Citric Acid Cycle
- FADH2 + Fumarate → FAD + Succinate in the cytosol. Succinate dehydrogenase (EC 1.3.5.1), no gene assigned.
- ATP + CoA + Succinate ⇌ ADP + Phosphate + Succinyl-CoA in the cytosol. Succinyl-CoA synthetase (ADP-forming) (EC 6.2.1.5), no gene assigned.

ATP-driven transport
- ATP [cytosol] + H2O [cytosol] + L-Threonine [extracellular space] → ADP [cytosol] + H+ [cytosol] + Phosphate [cytosol] + L-Threonine [cytosol]. L-threonine transport via ABC system, no gene assigned.

Cell Envelope Biosynthesis
- Undecaprenyl-diphospho-N-acetylmuramoyl-(N-acetylglucosamine)-L-ala-D-glu-meso-2,6-diaminopimeloyl-D-ala-D-ala [cytosol] ⇌ Undecaprenyl-diphospho-N-acetylmuramoyl-(N-acetylglucosamine)-L-ala-D-glu-meso-2,6-diaminopimeloyl-D-ala-D-ala [extracellular space]. PBP substrate translocator, no gene assigned.